Organism: Sphingomonas adhaesiva. Proteins placed by automatic annotation (unreviewed entries).

Member: glucose-6-phosphate isomerase (EC 5.3.1.9). Genes: pgi (COA07_12260, A0A2A4I631)
  alpha-D-glucose 6-phosphate = beta-D-fructose 6-phosphate [RHEA:11816]
Member: triose-phosphate isomerase (EC 5.3.1.1). Genes: tpiA (COA07_03915, A0A2A4IBW7)
  D-glyceraldehyde 3-phosphate = dihydroxyacetone phosphate [RHEA:18585]
Member: phosphoenolpyruvate carboxykinase (ATP) (EC 4.1.1.49). Genes: pckA (COA07_02400, A0A2A4IDF3)
  oxaloacetate + ATP = phosphoenolpyruvate + ADP + CO2 [RHEA:18617]

Pathway: gluconeogenesis (carbohydrate biosynthesis) in Sphingomonas adhaesiva.
